A KEGG organism pathway
Organism: Corynebacterium pseudodiphtheriticum (Prokaryotes > Bacteria > Actinomycetota > Corynebacterium)
Projected from a reference pathway through KEGG orthologs, so not all of it need apply to this organism.
Only part of this genome's gene assignments is listed here.

Interactions and regulation (reference wiring, genes placed by orthology):
- Key: -> activation, -| inhibition, => induced expression, =| repressed expression, --- binding, -+- dissociation, ..> indirect effect, -/- lost interaction, ... state change.
- beta-Lactam antibiotics -| L9H27_07135 [ftsI]
- beta-Lactam antibiotics -> L9H27_04865 [oppB] (indirect effect)

Genes:
- L9H27_07135: penicillin-binding protein 2 [K03587; EC 3.4.16.4]
- L9H27_04865: ABC transporter permease [K15581]

The pathway described above: beta-Lactam resistance - Corynebacterium pseudodiphtheriticum
KEGG pathway cpsp01501
Class: Human Diseases > Drug resistance: antimicrobial
